Pathway: Toll and Imd signaling pathway - Solea senegalensis (Senegalese sole)
KEGG pathway ssen04624
Organism: Solea senegalensis (Senegalese sole) (Eukaryotes > Animals > Fishes > other Teleostei)
The steps and any description are KEGG's general ones. This genome's genes are matched to them by orthology.
Class: Organismal Systems > Immune system

[Interactions and regulation (reference wiring, genes placed by orthology)]
  irak4 binds myd88 and irak1.
  irak1 activates nfkbiab/122784494 [NFKBIA] by phosphorylation.
  nfkbiab/122784494 [NFKBIA] binds rel.
  122761672 [FBXW1_11] activates nfkbiab/122784494 [NFKBIA] by ubiquitination.
  duox activates Hydrogen peroxide.
  mapk12b group (mapk12b, mapk11, mapk14b, mapk12a, mapk14a, mapk13, zgc:171775) activates atf2 by phosphorylation.
  122762610 [UBE2D] binds birc2.
  birc2 binds ube2nb/ube2na.
  birc2 binds casp10/casp8/122775595 [CASP8] (ubiquitination).
  casp10/casp8/122775595 [CASP8] binds fadd.
  map3k7/122782770 [MAP3K7] activates map2k7 by phosphorylation.
  map3k7/122782770 [MAP3K7] binds tab2.
  map2k7 activates mapk10 group (mapk10, mapk9, mapk8a, 122761317 [JNK], 122780575 [JNK]) by phosphorylation.
  ikbkb activates 122762608 [NFKB1] by phosphorylation.
  faf1 inhibits 122762608 [NFKB1].

[Genes]
  122771680: peptidoglycan recognition protein [K01446]
  pglyrp5 (122773026): peptidoglycan recognition protein [K01446]
  pglyrp6 (122785078): peptidoglycan recognition protein [K01446]
  fadd (122772852): FAS-associated death domain protein [K02373]
  122762608: nuclear factor NF-kappa-B p105 subunit [K02580]
  122761672: F-box and WD-40 domain protein 1/11 [K03362]
  casp10 (122760804): caspase 8 [K04398; EC 3.4.22.61]
  casp8 (122761240): caspase 8 [K04398; EC 3.4.22.61]
  122775595: caspase 8 [K04398; EC 3.4.22.61]
  tab2 (122784290): TAK1-binding protein 2 [K04404]
  122782770: mitogen-activated protein kinase kinase kinase 7-like [K04427; EC 2.7.11.25]
  map3k7 (122783948): mitogen-activated protein kinase kinase kinase 7 isoform X1 [K04427; EC 2.7.11.25]
  map3k4 (122781920): mitogen-activated protein kinase kinase kinase 4 isoform X1 [K04428; EC 2.7.11.25]
  map2k7 (122771483): dual specificity mitogen-activated protein kinase kinase 7 isoform X1 [K04431; EC 2.7.12.2]
  mapk10 (122758191): mitogen-activated protein kinase 10 isoform X1 [K04440; EC 2.7.11.24]
  122761317: mitogen-activated protein kinase 8 isoform X1 [K04440; EC 2.7.11.24]
  mapk9 (122778368): mitogen-activated protein kinase 9 [K04440; EC 2.7.11.24]
  122780575: mitogen-activated protein kinase 8-like [K04440; EC 2.7.11.24]
  mapk8a (122781986): mitogen-activated protein kinase 8 isoform X1 [K04440; EC 2.7.11.24]
  mapk12b (122766959): mitogen-activated protein kinase 12b [K04441; EC 2.7.11.24]
  mapk11 (122766961): mitogen-activated protein kinase 11 [K04441; EC 2.7.11.24]
  mapk14b (122767630): mitogen-activated protein kinase 14B [K04441; EC 2.7.11.24]
  mapk12a (122775763): mitogen-activated protein kinase 12 [K04441; EC 2.7.11.24]
  mapk14a (122777114): mitogen-activated protein kinase 14A isoform X1 [K04441; EC 2.7.11.24]
  mapk13 (122777639): mitogen-activated protein kinase 13 [K04441; EC 2.7.11.24]
  zgc:171775 (122777856): STKc_p38 domain-containing protein isoform X1 [K04441; EC 2.7.11.24]
  june (122758027): transcription factor AP-1 [K04448]
  jun (122762117): transcription factor AP-1 [K04448]
  122770217: transcription factor AP-1 [K04448]
  atf2 (122759712): cyclic AMP-dependent transcription factor ATF-2 [K04450]
  myd88 (122782449): myeloid differentiation primary response protein MyD88 [K04729]
  irak1 (122777877): interleukin-1 receptor-associated kinase 1 isoform X1 [K04730; EC 2.7.11.1]
  irak4 (122776278): interleukin-1 receptor-associated kinase 4 isoform X1 [K04733; EC 2.7.11.1]
  nfkbiab (122783035): NF-kappa-B inhibitor alpha [K04734]
  122784494: NF-kappa-B inhibitor alpha [K04734]
  122762610: ubiquitin-conjugating enzyme E2 D3-like [K06689; EC 2.3.2.23]
  ikbkb (122768945): inhibitor of nuclear factor kappa-B kinase subunit beta isoform X1 [K07209; EC 2.7.11.10]
  rel (122782080): c-Rel proto-oncogene protein [K09254]
  ank2a (122770765): ankyrin-2 isoform X1 [K09255]
  ube2nb (122766806): ubiquitin-conjugating enzyme E2 N [K10580; EC 2.3.2.23]
  ube2na (122775901): ubiquitin-conjugating enzyme E2 N [K10580; EC 2.3.2.23]
  duox (122761368): dual oxidase [K13411; EC 1.6.3.1, 1.11.1.-]
  birc2 (122779604): baculoviral IAP repeat-containing protein 2/3 [K16060]
  faf1 (122780612): FAS-associated factor 1 [K20703]
